(R,R)-butane-2,3-diol biosynthesis in Lactovum miscens

Class: Polyol metabolism. Proteins placed by automatic annotation (unreviewed entries).

Sub-pathway: (R,R)-butane-2,3-diol from pyruvate
Step 2 of 3: acetolactate decarboxylase (EC 4.1.1.5). Genes: HNQ37_001125 (A0A841C605), HNQ37_001147 (A0A841C702)
  (2S)-2-acetolactate + H(+) = (R)-acetoin + CO2 [RHEA:21580]
